Isoleucine, leucine, valine biosynthesis in Porphyrobacter LM 6

Genome GCF_001720465.1 (Alphaproteobacteria); 11 of 11 orthologous groups present.

- IlvA, Threonine deaminase (COG1171; EC 4.3.1.19): BG023_RS06160 (WP_069309678.1, 420 aa), BG023_RS08190 (WP_069311214.1, 319 aa)
  L-threonine = 2-oxobutanoate + NH4(+)
- IlvB, Acetolactate synthase large subunit (COG0028; EC 2.2.1.6): BG023_RS07940 (WP_069309979.1, 563 aa), BG023_RS08990 (WP_233992971.1, 604 aa)
  2 pyruvate + H(+) = (2S)-2-acetolactate + CO2
- IlvH, Acetolactate synthase small subunit (COG0440; EC 2.2.1.6): BG023_RS08985 (WP_069310138.1, 171 aa)
  2 pyruvate + H(+) = (2S)-2-acetolactate + CO2
- IlvC, Ketol-acid reductoisomerase (COG0059; EC 1.1.1.86): BG023_RS08980 (WP_069310137.1, 339 aa)
  (1) (2R)-2,3-dihydroxy-3-methylbutanoate + NADP(+) = (2S)-2-acetolactate + NADPH + H(+). (2) (2R,3R)-2,3-dihydroxy-3-methylpentanoate + NADP(+) = (S)-2-ethyl-2-hydroxy-3-oxobutanoate + NADPH + H(+)
- IlvD, Dihydroxyacid dehydratase (COG0129; EC 4.2.1.9): BG023_RS05845 (WP_069309621.1, 603 aa), BG023_RS10220 (WP_069310359.1, 573 aa)
  (2R)-2,3-dihydroxy-3-methylbutanoate = 3-methyl-2-oxobutanoate + H2O
- LeuA, Isopropylmalate synthase (COG0119; EC 2.3.3.13): BG023_RS08960 (WP_069310133.1, 559 aa), BG023_RS12440 (WP_083234687.1, 302 aa)
  3-methyl-2-oxobutanoate + acetyl-CoA + H2O = (2S)-2-isopropylmalate + CoA + H(+)
- LeuC, 3-isopropylmalate dehydratase large subunit (COG0065; EC 4.2.1.33): BG023_RS12950 (WP_069311323.1, 476 aa)
  (2R,3S)-3-isopropylmalate = (2S)-2-isopropylmalate
- LeuD, 3-isopropylmalate dehydratase small subunit (COG0066; EC 4.2.1.33): BG023_RS12960 (WP_069310816.1, 200 aa)
  (2R,3S)-3-isopropylmalate = (2S)-2-isopropylmalate
- IlvE, Branched-chain amino acid aminotransferase (COG0115; EC 2.6.1.42): BG023_RS02990 (WP_069309147.1, 604 aa), BG023_RS11475 (WP_069310575.1, 358 aa)
  L-leucine + 2-oxoglutarate = 4-methyl-2-oxopentanoate + L-glutamate
- AspB, Alanine aminotransferase (COG0436; EC 2.6.1.2): BG023_RS04170 (WP_069311113.1, 399 aa)
  L-alanine + 2-oxoglutarate = pyruvate + L-glutamate
- TyrB, Aromatic amino acid transferase (COG1448; EC 2.6.1.57): BG023_RS14135 (WP_069311362.1, 391 aa)
  an aromatic L-alpha-amino acid + 2-oxoglutarate = an aromatic oxo-acid + L-glutamate
